Glycerolipid metabolism in Leclercia pneumoniae
Subsystem of 2815358.3 (emmamglass/ProbioticsAndWomensHealth), a genome-scale metabolic model of Leclercia pneumoniae. It holds 8 reactions and 12 genes.
The model file names no subsystems; reactions are grouped by the subsystem or pathway that their identifiers have in BiGG, VMH, KEGG or MetaCyc, so a group may be only a fragment of its pathway.
Gene identifiers with a prefix, such as elg:BH714_17530, appear to be sequence matches in KEGG and can belong to other species.

1. D-Glyceraldehyde:Nad+ Oxidoreductase, EC 1.2.1.3
   H2O + NAD + D-Glyceraldehyde => NADH + 2 H+ + Glycerate  (cytosol)
   Genes: elg:BH714_17530

2. Phosphatidylglycerol:Membrane-Derived-Oligosaccharide-D-Glucose Glycerophosphotransferase, EC 2.7.8.20
   Diglucosyl-diacylglycerol + Phosphatidylglycerol <=> Glycerophosphoglycoglycerolipid + 1,2-Diacyl-sn-glycerol  (cytosol)
   Genes: emar:D1013_12115

3. ATP:1,2-diacylglycerol 3-phosphotransferase, EC 2.7.1.107
   1,2-Diacyl-sn-glycerol + ATP <=> 1,2-diacyl-sn-glycerol 3-phosphate + ADP + H+  (cytosol)
   Genes: lei:C2U54_06175 or pswu:SY83_02380 or rbs:RHODOSMS8_01807

4. Monoacylglycerol Acylhydrolase, EC 3.1.1.23, 3.1.1.79
   Glyceride + H2O <=> Carboxylic acid + H+ + Glycerol  (cytosol)
   Genes: hau:Haur_2956 or pcj:CUJ87_12785

5. ATP:glycerol 3-phosphotransferase, EC 2.7.1.30
   ATP + Glycerol <=> Glycerol-3-phosphate + ADP + H+  (cytosol)
   Genes: lei:C2U54_04180

6. Glycerol:Nad+ 2-Oxidoreductase, EC 1.1.1.6
   NAD + Glycerol <=> NADH + H+ + Glycerone  (cytosol)
   Genes: thec:FFX45_05225 or leh:C3F35_12395

7. ATP:glycerone phosphotransferase, EC 2.7.1.29
   ATP + Glycerone <=> ADP + H+ + Glycerone-phosphate  (cytosol)
   Genes: eec:EcWSU1_04023

8. Digalactosyl-diacylglycerol galactohydrolase, EC 3.2.1.22
   2,3-Di-O-acyl-1-O-(6-O-alpha-D-galactosyl-beta-D-galactosyl)-D- glycerol + H2O <=> MGDG + alpha-D-Galactose  (cytosol)
   Genes: leh:C3F35_12155